Dimethylallyl diphosphate biosynthesis in Cohnella thailandensis

Class: Isoprenoid biosynthesis. Proteins placed by automatic annotation (unreviewed entries).

Sub-pathway: dimethylallyl diphosphate from (2E)-4-hydroxy-3-methylbutenyl diphosphate
Step 1 of 1: 4-hydroxy-3-methylbut-2-enyl diphosphate reductase (EC 1.17.7.4). Genes: ispH (H7B67_06490, A0A841SYB5)
  dimethylallyl diphosphate + 2 oxidized [2Fe-2S]-[ferredoxin] + H2O = (2E)-4-hydroxy-3-methylbut-2-enyl diphosphate + 2 reduced [2Fe-2S]-[ferredoxin] + 2 H(+) [RHEA:24825]
  isopentenyl diphosphate + 2 oxidized [2Fe-2S]-[ferredoxin] + H2O = (2E)-4-hydroxy-3-methylbut-2-enyl diphosphate + 2 reduced [2Fe-2S]-[ferredoxin] + 2 H(+) [RHEA:24488]
